Alcoholic liver disease - Mustela putorius furo (domestic ferret)
KEGG pathway mpuf04936
Organism: Mustela putorius furo (domestic ferret) (Eukaryotes > Animals > Mammals > Carnivora)
Projected from a reference pathway through KEGG orthologs, so not all of it need apply to this organism.
Class: Human Diseases > Endocrine and metabolic disease

Alcoholic liver disease (ALD) refers to the damages to the liver and its functions due to alcohol overconsumption. It ranges from simple steatosis to steatohepatitis, cirrhosis, and even hepatocellular carcinoma. Alcohol consumption promotes liver inflammation by increasing the translocation of gut-derived endotoxins to the portal circulation and activating Kupffer cells to produce TNF-alpha through the LPS/Toll like receptor (TLR) 4 pathways. TNF-alpha induces hepatocellular damage. When alcohol intake is chronic and heavy, steatosis is caused via generation of acetaldehyde, reactive oxygen species (ROS) and ER stress. ROS inhibits key hepatic transcriptional regulators such as AMP-activated kinase (AMPK) and peroxisome proliferator-activated receptor alpha (PPAR-alpha), which are responsible for fatty acid oxidation and export via ACC and CPT-1. The blockade of AMPK also leads to overexpression of SREBP-1, resulting in an increase of de novo lipogenesis. Moreover, excessive intracellular ROS production induced by ethanol and its metabolite have a critical role in ethanol-induced apoptosis, which may be the critical process in the exacerbation of ALD. It is inferred that the apoptotic signal derived from ROS that was produced by NOX, is mainly transduced through the JNK and p38 MAPK pathways.

Interactions and regulation (reference wiring, genes placed by orthology):
* C2 activates C3.
* C3 activates C3AR1.
* C3AR1 indirectly activates NFKB1/RELA.
* NFKB1/RELA has lost its interaction with NFKBIA.
* NFKB1/RELA induces expression of TNF, IL1B, IL6, IL12A/IL12B and CXCL8.
* C4A activates C3.
* C5 activates C5AR1.
* C5AR1 indirectly activates NFKB1/RELA.
* CD14 activates TLR4.
* TLR4 activates the complex of MYD88 + TIRAP.
* Ethanol activates C1QA.
* Ethanol indirectly activates IL17A.
* IL17A activates the complex of IL17RA + IL17RC.
* The complex of IL17RA + IL17RC indirectly activates NFKBIA.
* The complex of LY96 + TLR4 activates TICAM1.
* TICAM1 activates the complex of TRAF3 + TRAF6.
* MYD88 activates the complex of IRAK1 + IRAK4.
* The complex of IRAK1 + IRAK4 activates TRAF6.
* TRAF6 activates the complex of MAP3K7 + TAB1 + TAB2.
* The complex of MAP3K7 + TAB1 + TAB2 activates CHUK/IKBKB/IKBKG by phosphorylation.
* CHUK/IKBKB/IKBKG phosphorylates NFKBIA.
* TRAF3 activates the complex of TBK1 + IKBKE.
* The complex of TBK1 + IKBKE activates IRF3 by phosphorylation.
* IRF3 induces expression of 101674940 [IFNA] group (101674940 [IFNA], 101675243 [IFNA], 101675758 [IFNA], 101676633 [IFNA], 101677422 [IFNA], 101678184 [IFNA], 101678496 [IFNA], 101678795 [IFNA], 101683200 [IFNA], 101684074 [IFNA], 101684365 [IFNA], 101684645 [IFNA], 101685546 [IFNA], 101686116 [IFNA]) and IFNB1.
* NFKB1/RELA induces expression of 101672378 [CXCL1_2_3]/101672663 [CXCL1_2_3].
* FASLG activates FAS.
* FAS activates FADD.
* FADD activates CASP8.
* CASP8 activates CASP3.
* TNF activates TNFRSF1A.
* TNFRSF1A activates the complex of FADD + TRADD and the complex of RIPK1 + TRADD.
* TNFRSF1A indirectly activates SREBF1.
* The complex of FADD + TRADD activates CASP8.
* The complex of RIPK1 + TRADD activates the complex of MAP3K7 + TAB3 + TAB2.
* The complex of MAP3K7 + TAB3 + TAB2 activates CHUK/IKBKB/IKBKG by phosphorylation.
* SREBF1 indirectly activates SREBF1.
* SREBF1 induces expression of FASN, ACACA, SCD5/SCD and LPIN3/LPIN2/LPIN1.
* TRA2A/TRA2B activates LPIN3/LPIN2/LPIN1.
* LPIN3/LPIN2/LPIN1 activates the complex of PPARA + PPARGC1A.
* LPIN3/LPIN2/LPIN1 inhibits SREBF1.
* The complex of PPARA + PPARGC1A induces expression of CPT1A, ACADVL, ACADM, ACOX1/ACOX3 and FABP1.
* ADIPOQ activates ADIPOR2/ADIPOR1.
* ADIPOR2/ADIPOR1 indirectly activates Calcium cation.
* Calcium cation activates CAMKK2.
* CAMKK2 activates PRKAA2 group (PRKAA2, PRKAA1, PRKAB1, PRKAB2, PRKAG1, PRKAG2, PRKAG3) by phosphorylation.
* PRKAA2 group activates PPARGC1A and MLYCD by phosphorylation.
* PRKAA2 group inhibits ACACB and ACACA by phosphorylation.
* PRKAA2 group activates NAD+.
* PRKAA2 group indirectly inhibits SREBF1.
* NAD+ activates SIRT1.
* Ethanol indirectly inhibits ADIPOR2/ADIPOR1 and PRKAA2 group.
* Ethanol activates NOX4.
* NOX4 activates Reactive oxygen species.
* Reactive oxygen species inhibits AKT1/AKT3/AKT2.
* Reactive oxygen species activates MAP3K5, MAP2K3/MAP2K6 and MAP3K14.
* MAP3K5 activates MAP2K4/MAP2K7.
* MAP2K4/MAP2K7 activates MAPK8/MAPK9/MAPK10 by phosphorylation.
* AKT1/AKT3/AKT2 activates CTNNB1 by phosphorylation.
* AKT1/AKT3/AKT2 inhibits GSK3B by phosphorylation.
* GSK3B inhibits CTNNB1 by phosphorylation.
* CTNNB1 activates TCF7 group (TCF7, TCF7L1, TCF7L2, LEF1).
* TCF7 group induces expression of CCND1.
* MAP2K3/MAP2K6 activates MAPK14 group (MAPK14, MAPK13, MAPK12, MAPK11).
* MAP3K14 activates CHUK/IKBKB/IKBKG.
* NFKBIA has lost its interaction with RELA/NFKB1.
* Acetaldehyde indirectly inhibits PRKAA2 group.
* Malonyl-CoA inhibits CPT1A/CPT1B/CPT1C.
* Reactive oxygen species indirectly inhibits PRKAA2 group.

Genes:
* ADH5 (101689771): alcohol dehydrogenase class-3 [K00121; EC 1.1.1.284, 1.1.1.1]
* ALDH2 (101671508): aldehyde dehydrogenase, mitochondrial [K00128; EC 1.2.1.3]
* ALDH16A1 (101673343): aldehyde dehydrogenase family 16 member A1 [K00128; EC 1.2.1.3]
* ALDH3A2 (101678861): fatty aldehyde dehydrogenase isoform X2 [K00128; EC 1.2.1.3]
* ALDH1B1 (101682658): aldehyde dehydrogenase X, mitochondrial [K00128; EC 1.2.1.3]
* ALDH9A1 (101670514): 4-trimethylaminobutyraldehyde dehydrogenase [K00149; EC 1.2.1.47, 1.2.1.3]
* ACOX1 (101670505): peroxisomal acyl-coenzyme A oxidase 1 isoform X1 [K00232; EC 1.3.3.6]
* ACOX3 (101674679): peroxisomal acyl-coenzyme A oxidase 3 isoform X2 [K00232; EC 1.3.3.6]
* ACADM (101685527): medium-chain specific acyl-CoA dehydrogenase, mitochondrial [K00249; EC 1.3.8.7]
* SCD5 (101674601): stearoyl-CoA desaturase 5 [K00507; EC 1.14.19.1]
* SCD (101676778): acyl-CoA desaturase isoform X1 [K00507; EC 1.14.19.1]
* FASN (101693535): fatty acid synthase [K00665; EC 2.3.1.85]
* C2 (101692540): complement C2 [K01332; EC 3.4.21.43]
* MLYCD (101688183): malonyl-CoA decarboxylase, mitochondrial [K01578; EC 4.1.1.9]
* ACACB (101681819): acetyl-CoA carboxylase 2 isoform X1 [K01946; EC 6.4.1.2, 6.3.4.14, 2.1.3.15]
* CTNNB1 (101689502): catenin beta-1 [K02105]
* CASP3 (101690858): caspase-3 [K02187; EC 3.4.22.56]
* FADD (101671860): FAS-associated death domain protein [K02373]
* NFKB1 (101680542): nuclear factor NF-kappa-B p105 subunit isoform X1 [K02580]
* TCF7 (101678117): transcription factor 7 isoform X5 [K02620]
* RIPK1 (101685502): receptor-interacting serine/threonine-protein kinase 1 [K02861; EC 2.7.11.1]
* GSK3B (101692999): glycogen synthase kinase-3 beta isoform X1 [K03083; EC 2.7.11.26]
* TNF (101687148): tumor necrosis factor isoform X1 [K03156]
* TNFRSF1A (101676562): tumor necrosis factor receptor superfamily member 1A [K03158]
* TRADD (101690408): tumor necrosis factor receptor type 1-associated DEATH domain protein [K03171]
* TRAF3 (101671223): TNF receptor-associated factor 3 isoform X1 [K03174]
* TRAF6 (101691506): TNF receptor-associated factor 6 [K03175; EC 2.3.2.27]
* C1QA (101685329): complement C1q subcomponent subunit A [K03986]
* C4A (101688875): complement component 4 [K03989]
* C3 (101670415): complement component 3 [K03990]
* C5 (101680767): complement C5 [K03994]
* C3AR1 (101694084): C3a anaphylatoxin chemotactic receptor [K04009]
* C5AR1 (101692871): C5a anaphylatoxin chemotactic receptor 1 [K04010]
* FASLG (101687517): tumor necrosis factor ligand superfamily member 6 [K04389]
* FAS (101677976): tumor necrosis factor receptor superfamily member 6 isoform X1 [K04390]
* CD14 (101682942): monocyte differentiation antigen CD14 [K04391]
* CASP8 (101678102): caspase-8 [K04398; EC 3.4.22.61]
* TAB1 (101678308): TGF-beta-activated kinase 1 and MAP3K7-binding protein 1 [K04403]
* TAB2 (101690549): TGF-beta-activated kinase 1 and MAP3K7-binding protein 2 isoform X2 [K04404]
* MAP3K5 (101686402): mitogen-activated protein kinase kinase kinase 5 [K04426; EC 2.7.11.25]
* MAP3K7 (101682439): mitogen-activated protein kinase kinase kinase 7 isoform X1 [K04427; EC 2.7.11.25]
* MAP2K4 (101692465): dual specificity mitogen-activated protein kinase kinase 4 [K04430; EC 2.7.12.2]
* MAP2K7 (101690814): dual specificity mitogen-activated protein kinase kinase 7 [K04431; EC 2.7.12.2]
* MAP2K3 (101679855): dual specificity mitogen-activated protein kinase kinase 3 [K04432; EC 2.7.12.2]
* MAP2K6 (101670597): dual specificity mitogen-activated protein kinase kinase 6 isoform X1 [K04433; EC 2.7.12.2]
* MAPK8 (101672072): mitogen-activated protein kinase 8 isoform X1 [K04440; EC 2.7.11.24]
* MAPK9 (101676423): mitogen-activated protein kinase 9 isoform X1 [K04440; EC 2.7.11.24]
* MAPK10 (101681349): mitogen-activated protein kinase 10 isoform X1 [K04440; EC 2.7.11.24]
* MAPK14 (101684009): mitogen-activated protein kinase 14 isoform X1 [K04441; EC 2.7.11.24]
* MAPK13 (101684873): mitogen-activated protein kinase 13 isoform X1 [K04441; EC 2.7.11.24]
* MAPK12 (101686271): mitogen-activated protein kinase 12 [K04441; EC 2.7.11.24]
* MAPK11 (101692143): mitogen-activated protein kinase 11 isoform X1 [K04441; EC 2.7.11.24]
* AKT1 (101676895): RAC-alpha serine/threonine-protein kinase [K04456; EC 2.7.11.1]
* AKT3 (101679776): RAC-gamma serine/threonine-protein kinase isoform X1 [K04456; EC 2.7.11.1]
* AKT2 (101687324): RAC-beta serine/threonine-protein kinase isoform X1 [K04456; EC 2.7.11.1]
* MAP3K14 (101688261): mitogen-activated protein kinase kinase kinase 14 [K04466; EC 2.7.11.25]
* CHUK (101680658): inhibitor of nuclear factor kappa-B kinase subunit alpha isoform X1 [K04467; EC 2.7.11.10]
* TCF7L1 (101670990): transcription factor 7-like 1 [K04490]
* TCF7L2 (101676452): transcription factor 7-like 2 isoform X1 [K04491]
* LEF1 (101689480): lymphoid enhancer-binding factor 1 isoform X1 [K04492]
* CCND1 (101670844): G1/S-specific cyclin-D1 [K04503]
* IL1B (101688006): interleukin-1 beta [K04519]
* MYD88 (101685422): myeloid differentiation primary response protein MyD88 isoform X1 [K04729]
* IRAK1 (101673776): interleukin-1 receptor-associated kinase 1 isoform X1 [K04730; EC 2.7.11.1]
* IRAK4 (101670774): interleukin-1 receptor-associated kinase 4 [K04733; EC 2.7.11.1]
* NFKBIA (101693829): NF-kappa-B inhibitor alpha [K04734]
* RELA (101680239): transcription factor p65 [K04735]
* IL17RA (101682571): interleukin 17 receptor A [K05164]
* IL17RC (101675240): interleukin 17 receptor C [K05166]
* 101690223: lipopolysaccharide-binding protein [K05399]
* LBP (101690800): lipopolysaccharide-binding protein [K05399]
* LY96 (101686970): lymphocyte antigen 96 isoform X1 [K05400]
* TIRAP (101670804): toll/interleukin-1 receptor domain-containing adapter protein [K05403]
* IL6 (101671465): interleukin-6 [K05405]
* IL12A (101689314): interleukin-12 subunit alpha [K05406]
* TBK1 (101676992): serine/threonine-protein kinase TBK1 [K05410; EC 2.7.11.10]
* IRF3 (101693423): interferon regulatory factor 3 isoform X2 [K05411]
* 101674940: interferon alpha [K05414]
* 101675243: interferon alpha [K05414]
* 101675758: interferon alpha [K05414]
* 101676633: interferon alpha [K05414]
* 101677422: interferon alpha [K05414]
* 101678184: interferon alpha [K05414]
* 101678496: interferon alpha [K05414]
* 101678795: interferon alpha [K05414]
* 101683200: interferon alpha [K05414]
* 101684074: interferon alpha [K05414]
* 101684365: interferon alpha [K05414]
* 101684645: interferon alpha [K05414]
* 101685546: interferon alpha [K05414]
* 101686116: interferon alpha [K05414]
* IFNB1 (101679100): interferon beta [K05415]
* IL12B (101676232): interleukin-12 subunit beta [K05425]
* IL17A (101672588): interleukin 17A [K05489]
* 101672378: C-X-C motif chemokine 1/2/3 [K05505]
* 101672663: C-X-C motif chemokine 1/2/3 [K05505]
* TICAM1 (101692322): TIR domain-containing adapter molecule 1 [K05842]
* SREBF1 (101688754): sterol regulatory element-binding transcription factor 1 [K07197]
* PRKAA2 (101675498): 5'-AMP-activated protein kinase catalytic subunit alpha-2 isoform X1 [K07198; EC 2.7.11.31]
* PRKAA1 (101693231): 5'-AMP-activated protein kinase catalytic subunit alpha-1 isoform X1 [K07198; EC 2.7.11.31]
* PRKAB1 (101674804): 5'-AMP-activated protein kinase subunit beta-1 [K07199]
* PRKAB2 (101675924): 5'-AMP-activated protein kinase subunit beta-2 isoform X1 [K07199]
* PRKAG1 (101671232): 5'-AMP-activated protein kinase subunit gamma-1 isoform X1 [K07200]
* PRKAG2 (101687186): 5'-AMP-activated protein kinase subunit gamma-2 [K07200]
* PRKAG3 (101690678): 5'-AMP-activated protein kinase subunit gamma-3 isoform X1 [K07200]
* FOXO1 (101690363): forkhead box protein O1 [K07201]
* PPARGC1A (101689735): peroxisome proliferator-activated receptor gamma coactivator 1-alpha isoform X1 [K07202]
* IKBKB (101686932): inhibitor of nuclear factor kappa-B kinase subunit beta isoform X1 [K07209; EC 2.7.11.10]
* IKBKG (101671648): NF-kappa-B essential modulator [K07210]
* IKBKE (101689805): inhibitor of nuclear factor kappa-B kinase subunit epsilon isoform X1 [K07211; EC 2.7.11.10]
* PPARA (101671312): peroxisome proliferator-activated receptor alpha isoform X1 [K07294]
* ADIPOQ (101672501): adiponectin [K07296]
* ADIPOR2 (101677285): adiponectin receptor [K07297]
* ADIPOR1 (101679481): adiponectin receptor [K07297]
* CAMKK2 (101690172): calcium/calmodulin-dependent protein kinase kinase 2 [K07359; EC 2.7.11.17]
* 101673971: cytochrome P450 2E1 [K07415; EC 1.14.14.-]
* FABP1 (101688322): fatty acid-binding protein 1, liver [K08750]
* CPT1A (101686110): carnitine O-palmitoyltransferase 1, liver isoform isoform X1 [K08765; EC 2.3.1.21]
* FOXO3 (101684130): forkhead box protein O3 [K09408]
* ACADVL (101679496): very long-chain specific acyl-CoA dehydrogenase, mitochondrial [K09479; EC 1.3.8.9]
* CXCL8 (101676365): interleukin-8 [K10030]
* TLR4 (101690347): toll-like receptor 4 isoform X1 [K10160]
* ACACA (101683917): acetyl-CoA carboxylase 1 isoform X1 [K11262; EC 6.4.1.2, 6.3.4.14, 2.1.3.15]
* SIRT1 (101685196): NAD-dependent protein deacetylase sirtuin-1 [K11411; EC 2.3.1.286]
* TAB3 (101690019): TGF-beta-activated kinase 1 and MAP3K7-binding protein 3 isoform X1 [K12793]
* TRA2A (101690404): transformer-2 protein [K12897]
* TRA2B (101690410): transformer-2 protein [K12897]
* 101688444: alcohol dehydrogenase E chain isoform X1 [K13951; EC 1.1.1.1]
* 101689189: LOW QUALITY PROTEIN: alcohol dehydrogenase 6 [K13952; EC 1.1.1.1]
* ADH4 (101689481): alcohol dehydrogenase 4 [K13980; EC 1.1.1.1]
* ALDH7A1 (101679297): alpha-aminoadipic semialdehyde dehydrogenase [K14085; EC 1.2.1.31, 1.2.1.8, 1.2.1.3]
* LPIN3 (101683916): phosphatidate phosphatase LPIN3 isoform X1 [K15728; EC 3.1.3.4]
* LPIN2 (101688419): phosphatidate phosphatase LPIN2 [K15728; EC 3.1.3.4]
* LPIN1 (101690413): phosphatidate phosphatase LPIN1 isoform X1 [K15728; EC 3.1.3.4]
* CPT1B (101683852): carnitine O-palmitoyltransferase 1, muscle isoform [K19523; EC 2.3.1.21]
* CPT1C (101689666): carnitine O-palmitoyltransferase 1, brain isoform isoform X1 [K19524; EC 2.3.1.21]
* NOX4 (101683815): NADPH oxidase 4 isoform X2 [K21423; EC 1.6.3.-]
